L-phenylalanine biosynthesis in Flavobacterium gillisiae

Class: Amino-acid biosynthesis. Proteins placed by automatic annotation (unreviewed entries).

Sub-pathway: phenylpyruvate from prephenate
Step 1 of 1: prephenate dehydratase (EC 4.2.1.51). Genes: SAMN05443667_10639 (A0A1H4CHE8)
  prephenate + H(+) = 3-phenylpyruvate + CO2 + H2O [RHEA:21648]
